Organism: Citrus clementina
Source: MapMan bin assignment (PLAZA 5.0)

Genes assigned to this bin (1):
- LOC18038677 (flavin mononucleotide hydrolase 1, chloroplatic)

MapMan bin: Coenzyme metabolism > FMN/FAD biosynthesis > FMN hydrolase
Identifier: 7.10.10
Parent bin: Coenzyme metabolism > FMN/FAD biosynthesis
